# Cell cycle organisation > cell cycle control > regulation > transcription factor (DEL)

Organism: Tripterygium wilfordii
Source: MapMan bin assignment (PLAZA 5.0)

Genes assigned to this bin (4):
TWI56G1389, TWI60G1331, TWI15G0035, TWI36G1395

Identifier: 13.1.2.3
Parent bin: Cell cycle organisation > cell cycle control > regulation
